Riox1
Organism: Rattus norvegicus (translated from human by orthology)
Identifier: D3ZU57
Protein name: Ribosomal oxygenase 1

Regulation collected from pathway and interaction resources:
1. Binding partners, no direction known: Riox1 [DIP, HINT; PMID 24814345, 26327385]; Rpl8 [DIP, HINT; PMID 24814345, 26327385, 33961781]